# Phosphotransferase system (PTS) - Streptomyces armeniacus
KEGG pathway sarm02060
Organism: Streptomyces armeniacus (Prokaryotes > Bacteria > Actinomycetota > Streptomyces)
Projected from a reference pathway through KEGG orthologs, so not all of it need apply to this organism.
Class: Environmental Information Processing > Membrane transport

The phosphoenolpyruvate (PEP)-dependent phosphotransferase system (PTS) is a major mechanism used by bacteria for uptake of carbohydrates, particularly hexoses, hexitols, and disaccharides, where the source of energy is from PEP. The PTS consists of two general components, enzyme I (EI) and histidine phosphocarrier protein (HPr), and of membrane-bound sugar specific permeases (enzymes II). Each enzyme II (EII) complex consists of one or two hydrophobic integral membrane domains (domains C and D) and two hydrophilic domains (domains A and B). EII complexes may exist as distinct proteins or as a single multidomain protein. The PTS catalyzes the uptake of carbohydrates and their conversion into their respective phosphoesters during transport. There are four successive phosphoryl transfers in the PTS. Initial autophosphorylation of EI, using PEP as a substrate, is followed by transfer of the phosphoryl group from EI to HPr. EIIA catalyzes the self-phosphoryl transfer from HPr after which the phosphoryl group is transferred to histidine or cysteine residues of EIIB. The sugar is transported through the membrane-bound EIIC and is phosphorylated by the appropriate sugar-specific EIIB.

Interactions and regulation (reference wiring, genes placed by orthology)
ptsP activates DVA86_12845 [ptsH]/DVA86_12975 [ptsH] by phosphorylation.
DVA86_12845 [ptsH]/DVA86_12975 [ptsH] activates DVA86_23890 [crr], DVA86_18435 [nagE] and DVA86_15670 [manP] by phosphorylation.
DVA86_23890 [crr] is linked to D-Glucose 6-phosphate (relation type not given).
DVA86_18435 [nagE] is linked to N-Acetyl-D-glucosamine 6-phosphate (relation type not given).
DVA86_23890 [crr] is linked to Maltose 6'-phosphate/D-Glucose 6-phosphate (relation type not given).
DVA86_23890 [crr] is linked to Arbutin 6-phosphate/Salicin 6-phosphate/6-Phospho-beta-D-glucosyl-(1,4)-D-glucose (relation type not given).
DVA86_23890 [crr] is linked to N-Acetylmuramic acid 6-phosphate (relation type not given).
DVA86_23890 [crr] is linked to alpha,alpha'-Trehalose 6-phosphate (relation type not given).
DVA86_15670 [manP] activates D-Mannose 6-phosphate by phosphorylation.
ptsP activates DVA86_13000 [fruB]/DVA86_12845 [ptsH]/DVA86_12975 [ptsH] by phosphorylation.
DVA86_13000 [fruB]/DVA86_12845 [ptsH]/DVA86_12975 [ptsH] activates DVA86_23785 [fruA] by phosphorylation.
D-Glucose is linked to DVA86_23890 [crr] (relation type not given).
pfkB is linked to beta-D-Fructose 1,6-bisphosphate (relation type not given).
N-Acetyl-D-glucosamine is linked to DVA86_18435 [nagE] (relation type not given).
Maltose/D-Glucose is linked to DVA86_23890 [crr] (relation type not given).
Arbutin/Salicin/Cellobiose is linked to DVA86_23890 [crr] (relation type not given).
alpha,alpha-Trehalose is linked to DVA86_23890 [crr] (relation type not given).
N-Acetylmuramate is linked to DVA86_23890 [crr] (relation type not given).
D-Mannose activates DVA86_15670 [manP] by phosphorylation.

Genes
ptsP (DVA86_23895): (GenBank) phosphoenolpyruvate--protein phosphotransferase [K08483; EC 2.7.3.9]
DVA86_12845: HPr family phosphocarrier protein [K02784]
DVA86_12975: HPr family phosphocarrier protein [K02784]
DVA86_23890: PTS glucose transporter subunit IIA [K02777; EC 2.7.1.-]
DVA86_18435: PTS sugar transporter subunit IIA [K02804; EC 2.7.1.193]
DVA86_15670: PTS fructose transporter subunit IIC [K25814; EC 2.7.1.191]
DVA86_13000: phosphoenolpyruvate--protein phosphotransferase [K23993; EC 2.7.3.9, 2.7.1.202]
DVA86_23785: PTS lactose transporter subunit IIC [K02770; EC 2.7.1.202]
pfkB (DVA86_23790): (GenBank) 1-phosphofructokinase [K00882; EC 2.7.1.56]
